Streptomycin biosynthesis in Shewanella sp. (strain ANA-3)
Subsystem of Path2Models BMID000000141152, a genome-scale metabolic model of Shewanella sp. (strain ANA-3). It holds 7 reactions and 20 genes.
The model assigns no subsystems; reactions are grouped by the KEGG pathway of their KEGG reaction, so a group may be only a fragment of its pathway. Arrows are two-way because the pipeline did not curate directions.

- H(+) + dTDP-4-dehydro-6-deoxy-L-mannose(2-) + NADPH <-> NADP(+) + dTDP-6-deoxy-beta-L-mannose in the intracellular. dTDP-6-deoxy-L-talose:NADP+ 4-oxidoreductase (EC 1.1.1.133, 1.1.1.134), encoded by Shewana3_1381 or Shewana3_2793 or MetaCyc_GJ9K_1430_MONOMER or MetaCyc_GJ9K_2898_MONOMER or MetaCyc_GJ9K_3822_MONOMER.
- dTDP-4-dehydro-6-deoxy-L-mannose(2-) <-> dTDP-4-dehydro-6-deoxy-alpha-D-glucose in the intracellular. dTDP-4-dehydro-6-deoxy-D-glucose 3,5-epimerase (EC 5.1.3.13), encoded by Shewana3_1382 or Shewana3_1392 or Shewana3_2825 or MetaCyc_GJ9K_1431_MONOMER or MetaCyc_GJ9K_1441_MONOMER or MetaCyc_GJ9K_2931_MONOMER.
- H2O + dTDP-4-dehydro-6-deoxy-alpha-D-glucose <-> dTDP-alpha-D-glucose in the intracellular. dTDPglucose 4,6-hydro-lyase (EC 4.2.1.46), encoded by Shewana3_1379 or MetaCyc_GJ9K_1428_MONOMER.
- H(+) + diphosphate(3-) + dTDP-alpha-D-glucose <-> H(+) + dTTP(3-) + alpha-D-glucose 1-phosphate(2-) in the intracellular. dTTP:alpha-D-glucose-1-phosphate thymidylyltransferase (EC 2.7.7.24, 2.7.7.33), encoded by Shewana3_1380 or Shewana3_1391 or MetaCyc_GJ9K_1429_MONOMER or MetaCyc_GJ9K_1440_MONOMER.
- beta-D-glucose 6-phosphate(2-) <-> alpha-D-glucose 1-phosphate(2-) in the intracellular. alpha-D-Glucose 1-phosphate 1,6-phosphomutase (EC 5.4.2.2, 5.4.2.5), encoded by Shewana3_2134.
- beta-D-glucose 6-phosphate(2-) <-> 1D-myo-inositol 3-phosphate(2-) in the intracellular. 1D-myo-inositol-3-phosphate lyase (isomerizing) (EC 5.5.1.4), no gene assigned.
- H2O + 1D-myo-inositol 3-phosphate(2-) <-> myo-inositol + phosphate in the intracellular. 1D-myo-Inositol 3-phosphate phosphohydrolase (EC 3.1.3.25), encoded by Shewana3_2284 or MetaCyc_GJ9K_2377_MONOMER.

Genes: Shewana3_2284, MetaCyc_GJ9K_2377_MONOMER, Shewana3_1381, Shewana3_2793, MetaCyc_GJ9K_1430_MONOMER, MetaCyc_GJ9K_2898_MONOMER, MetaCyc_GJ9K_3822_MONOMER, Shewana3_1382, Shewana3_1392, Shewana3_2825, MetaCyc_GJ9K_1431_MONOMER, MetaCyc_GJ9K_1441_MONOMER, MetaCyc_GJ9K_2931_MONOMER, Shewana3_1379, MetaCyc_GJ9K_1428_MONOMER, Shewana3_1380, Shewana3_1391, MetaCyc_GJ9K_1429_MONOMER, MetaCyc_GJ9K_1440_MONOMER, Shewana3_2134